Organism: Solanum tuberosum
Source: MapMan bin assignment (Mercator4 v7, UniTato)

Component *(DRD1) (1):
Soltu.DM.01G049820

Component *(DMS3) (3):
Soltu.DM.03G022380 Soltu.DM.03G022420 Soltu.DM.06G013820

Component *(RDM1) (11):
PGSC0003DMG400032269, Soltu.DM.09G024790, Soltu.DM.09G024860, Soltu.DM.10G010670, Soltu.DM.10G010770, Soltu.DM.10G010780, Soltu.DM.10G010790, Soltu.DM.10G010820, Soltu.DM.10G010840, Soltu.DM.10G010860, Sotub09g023670

MapMan bin: Chromatin organisation > epigenetic state regulation > RNA-directed DNA methylation (RdDM) pathway > RNA polymerase-V branch > DDR DNA methylation accessory complex
Identifier: 11.5.1.2.2
Parent bin: Chromatin organisation > epigenetic state regulation > RNA-directed DNA methylation (RdDM) pathway > RNA polymerase-V branch
Child terms with annotated genes: Chromatin organisation > epigenetic state regulation > RNA-directed DNA methylation (RdDM) pathway > RNA polymerase-V branch > DDR DNA methylation accessory complex > component *(DRD1) (1); Chromatin organisation > epigenetic state regulation > RNA-directed DNA methylation (RdDM) pathway > RNA polymerase-V branch > DDR DNA methylation accessory complex > component *(DMS3) (3); Chromatin organisation > epigenetic state regulation > RNA-directed DNA methylation (RdDM) pathway > RNA polymerase-V branch > DDR DNA methylation accessory complex > component *(RDM1) (11)
